Organism: Castanea mollissima
Source: PlantRegMap

Genes with the motif in their promoter (1244):
augustus_masked-scaffold00118-abinit-gene-1.7, augustus_masked-scaffold00140-abinit-gene-0.8, augustus_masked-scaffold00272-abinit-gene-0.0, augustus_masked-scaffold00327-abinit-gene-0.11, augustus_masked-scaffold00381-abinit-gene-0.2, augustus_masked-scaffold00403-abinit-gene-1.1, augustus_masked-scaffold00451-abinit-gene-1.1, augustus_masked-scaffold00528-abinit-gene-0.6, augustus_masked-scaffold00539-abinit-gene-1.5, augustus_masked-scaffold00710-abinit-gene-0.7, augustus_masked-scaffold00813-abinit-gene-0.13, augustus_masked-scaffold00893-abinit-gene-0.0, augustus_masked-scaffold01070-abinit-gene-0.2, augustus_masked-scaffold01251-abinit-gene-0.9, augustus_masked-scaffold01287-abinit-gene-0.10, augustus_masked-scaffold01390-abinit-gene-0.5, augustus_masked-scaffold01413-abinit-gene-0.10, augustus_masked-scaffold01472-abinit-gene-0.8, augustus_masked-scaffold01632-abinit-gene-0.6, augustus_masked-scaffold01663-abinit-gene-0.0, augustus_masked-scaffold01768-abinit-gene-0.5, augustus_masked-scaffold01785-abinit-gene-0.11, augustus_masked-scaffold01809-abinit-gene-0.7, augustus_masked-scaffold01936-abinit-gene-0.2, augustus_masked-scaffold01963-abinit-gene-0.12,
augustus_masked-scaffold01999-abinit-gene-0.2, augustus_masked-scaffold02068-abinit-gene-0.2, augustus_masked-scaffold02163-abinit-gene-0.3, augustus_masked-scaffold02190-abinit-gene-0.11, augustus_masked-scaffold02426-abinit-gene-0.7, augustus_masked-scaffold02431-abinit-gene-0.8, augustus_masked-scaffold02459-abinit-gene-0.7, augustus_masked-scaffold02480-abinit-gene-0.3, augustus_masked-scaffold02601-abinit-gene-0.1, augustus_masked-scaffold02731-abinit-gene-0.2, augustus_masked-scaffold03083-abinit-gene-0.13, augustus_masked-scaffold03126-abinit-gene-0.8, augustus_masked-scaffold03258-abinit-gene-0.4, augustus_masked-scaffold03269-abinit-gene-0.3, augustus_masked-scaffold03362-abinit-gene-0.2, augustus_masked-scaffold03363-abinit-gene-0.1, augustus_masked-scaffold03589-abinit-gene-0.6, augustus_masked-scaffold03716-abinit-gene-0.10, augustus_masked-scaffold03887-abinit-gene-0.4, augustus_masked-scaffold03898-abinit-gene-0.3, augustus_masked-scaffold03914-abinit-gene-0.5, augustus_masked-scaffold04170-abinit-gene-0.0, augustus_masked-scaffold04320-abinit-gene-0.7, augustus_masked-scaffold04329-abinit-gene-0.2, augustus_masked-scaffold04339-abinit-gene-0.2,
augustus_masked-scaffold05172-abinit-gene-0.0, augustus_masked-scaffold05201-abinit-gene-0.1, augustus_masked-scaffold05201-abinit-gene-0.6, augustus_masked-scaffold05273-abinit-gene-0.10, augustus_masked-scaffold05630-abinit-gene-0.0, augustus_masked-scaffold05895-abinit-gene-0.0, augustus_masked-scaffold05993-abinit-gene-0.3, augustus_masked-scaffold06534-abinit-gene-0.8, augustus_masked-scaffold07699-abinit-gene-0.3, augustus_masked-scaffold08005-abinit-gene-0.0, augustus_masked-scaffold08127-abinit-gene-0.2, augustus_masked-scaffold08140-abinit-gene-0.0, augustus_masked-scaffold08255-abinit-gene-0.0, augustus_masked-scaffold08578-abinit-gene-0.2, augustus_masked-scaffold08694-abinit-gene-0.2, augustus_masked-scaffold08836-abinit-gene-0.4, augustus_masked-scaffold09306-abinit-gene-0.1, augustus_masked-scaffold09597-abinit-gene-0.0, augustus_masked-scaffold09669-abinit-gene-0.0, augustus_masked-scaffold11610-abinit-gene-0.1, augustus_masked-scaffold12078-abinit-gene-0.0, augustus_masked-scaffold12247-abinit-gene-0.0, augustus_masked-scaffold14918-abinit-gene-0.1, augustus_masked-scaffold15856-abinit-gene-0.0, augustus_masked-scaffold16372-abinit-gene-0.0,
augustus_masked-scaffold17248-abinit-gene-0.2, augustus_masked-scaffold17754-abinit-gene-0.0, augustus_masked-scaffold18456-abinit-gene-0.0, augustus_masked-scaffold20702-abinit-gene-0.0, augustus_masked-scaffold22488-abinit-gene-0.1, augustus_masked-scaffold23033-abinit-gene-0.0, augustus_masked-scaffold24683-abinit-gene-0.0, augustus_masked-scaffold25000-abinit-gene-0.1, augustus_masked-scaffold25777-abinit-gene-0.0, augustus_masked-scaffold27996-abinit-gene-0.0, augustus_masked-scaffold29634-abinit-gene-0.0, augustus_masked-scaffold33156-abinit-gene-0.1, augustus_masked-scaffold34747-abinit-gene-0.1, augustus_masked-scaffold36397-abinit-gene-0.0, augustus_masked-scaffold38288-abinit-gene-0.0, augustus_masked-scaffold38799-abinit-gene-0.0, g10034, g10069, g10070, g10071, g10166, g10168, g10217, g10380, g10461,
g10521, g1066, g10671, g1069, g1075, g10764, g10867, g10926, g11014, g1108, g1117, g11256, g11266, g11287, g11300, g11447, g11600, g11602, g11659, g11698, g1174, g11791, g11983, g12023, g12061,
g12347, g12710, g12713, g12733, g1292, g1293, g1294, g12965, g13012, g13268, g13432, g13440, g13448, g13634, g13755, g13810, g13913, g13998, g14018, g1408, g14170, g14179, g14223, g14227, g14284,
g14443, g14712, g14831, g14883, g1505, g15083, g15293, g15311, g15356, g15401, g15419, g15461, g15463, g15598, g15703, g15959, g16018, g16078, g16190, g16320, g1645, g16685, g17117, g17213, g17222,
g17312, g17366, g17424, g17425, g17676, g17732, g17916, g17937, g17940, g18095, g18430, g18562, g18599, g18631, g18901, g18908, g19196, g19256, g19887, g19970, g20019, g20020, g20289, g20405, g20448,
g20450, g20481, g20573, g20673, g20674, g20863, g20883, g20971, g21009, g21059, g2109, g21479, g21694, g2172, g21739, g21819, g21843, g21867, g21893, g22023, g22108, g22109, g22124, g22169, g22183,
g22235, g22266, g22313, g22327, g22401, g22416, g22436, g22444, g22470, g2250, g22682, g22689, g22891, g22965, g23015, g2310, g23104, g2314, g23233, g23295, g2336, g23428, g23453, g23534, g23940,
g23998, g24432, g24572, g24650, g2479, g24791, g24898, g24902, g24903, g24932, g25127, g25212, g25273, g25437, g25460, g25514, g25602, g25705, g25907, g26168, g2644, g26448, g26726, g26729, g26745,
g26995, g27002, g27006, g27018, g27093, g27198, g27398, g27476, g27486, g27605, g28102, g28167, g28172, g28179, g28206, g28228, g28354, g2854, g28586, g28738, g28748, g28830, g28897, g28989, g29031,
g29044, g29111, g29203, g29207, g29212, g29268, g29269, g29359, g2942, g29454, g29495, g29558, g29621, g29691, g29733, g29752, g29762, g29765, g29778, g29943, g30071, g30237, g3028, g30281, g30511,
g30528, g30632, g30666, g30673, g30721, g30768, g309, g30901, g3093, g30939, g30956, g31004, g31386, g31406, g31552, g32064, g32109, g32142, g32146, g3247, g32619, g32728, g3277, g32964, g32966,
g32977, g32988, g33029, g33175, g33301, g33369, g33535, g33565, g33581, g33608, g33683, g33704, g33716, g33757, g33933, g34059, g34109, g34260, g3452, g34728, g34730, g34897, g35102, g35108, g35127,
g35285, g35432, g35599, g35701, g35738, g35829, g35859, g36099, g36200, g36274, g36384, g3641, g36410, g36466, g36664, g36744, g36897, g36898, g36899, g37026, g37070, g37179, g37236, g37293, g3748,
g375, g37657, g37713, g37716, g38045, g38063, g38073, g38141, g38148, g38356, g38492, g38707, g38735, g38778, g38824, g38876, g38891, g38942, g39093, g39095, g39278, g39293, g39294, g39308, g39340,
g39350, g39352, g39388, g39717, g39729, g39754, g39804, g39820, g39904, g3992, g40036, g40106, g40247, g40259, g40342, g40407, g40449, g40531, g40578, g40680, g40686, g40697, g4092, g4093, g40968,
g41147, g41374, g41390, g41438, g41506, g41749, g41756, g41829, g42029, g42167, g4220, g42227, g42321, g42329, g42335, g42480, g42581, g42631, g42660, g42751, g42804, g42979, g43015, g43086, g4352,
g43537, g43631, g43665, g4388, g4404, g4405, g4409, g44415, g44438, g4446, g4449, g44659, g44700, g44701, g44728, g4492, g44934, g4496, g45012, g4512, g45143, g45213, g45330, g45331, g45363,
g45395, g4554, g45878, g46022, g46082, g46547, g46654, g46727, g46751, g46762, g46885, g47002, g47045, g47101, g4718, g47203, g47233, g47285, g47287, g47359, g47365, g47463, g47494, g47693, g47841,
g4790, g48180, g48238, g48250, g48413, g48443, g48502, g4861, g48943, g49143, g49379, g49449, g49696, g49767, g49838, g49872, g499, g49952, g49978, g50199, g50201, g50212, g50247, g50361, g50847,
g51027, g51059, g51206, g51287, g51389, g51401, g51410, g51421, g51507, g51632, g51648, g51649, g51654, g51656, g5211, g52182, g52241, g52367, g52584, g52654, g52705, g52722, g52760, g52802, g52909,
g53076, g53200, g53227, g53282, g53300, g53363, g53403, g53500, g53507, g53546, g53698, g53981, g54019, g54183, g54286, g54319, g54549, g54606, g54833, g54901, g55121, g55579, g55713, g55729, g55821,
g56003, g56097, g56198, g56229, g56238, g5631, g5633, g56419, g56480, g56515, g56530, g56550, g56579, g56605, g56721, g56777, g56798, g56826, g57051, g57188, g5723, g57323, g57395, g57448, g57471,
g57547, g57585, g5770, g5772, g57854, g57864, g57903, g57907, g57919, g57921, g58393, g58482, g58580, g58824, g58884, g5890, g59077, g59364, g59371, g59421, g59422, g59446, g59596, g59808, g59809,
g59894, g59969, g60264, g6041, g60542, g60618, g60753, g60848, g60974, g60975, g60990, g61003, g61058, g61107, g61121, g61212, g6127, g61709, g61866, g61886, g61928, g61976, g62001, g62042, g62046,
g62054, g62174, g62200, g62327, g62451, g62504, g62660, g62673, g62674, g62786, g62839, g63004, g63060, g63098, g63227, g6329, g63545, g63688, g63863, g63951, g63967, g64105, g64150, g64154, g64183,
g64320, g64369, g64370, g64379, g64382, g64389, g6445, g64450, g64597, g64685, g64833, g64878, g64879, g64880, g64884, g64905, g64931, g65001, g65158, g65159, g65204, g65206, g65224, g6537, g6539,
g65408, g65631, g65861, g65875, g65918, g66134, g66137, g66148, g66152, g66168, g66226, g66341, g66454, g6646, g66601, g66632, g66640, g66764, g66774, g66785, g66898, g66929, g6694, g67010, g67064,
g67085, g6725, g67326, g67491, g67599, g67646, g67754, g67810, g67811, g67832, g67936, g67940, g67977, g67980, g68124, g68160, g6823, g68649, g68752, g68883, g69246, g69337, g69358, g69367, g6942,
g69512, g69543, g6956, g69576, g69577, g69674, g69767, g69827, g69907, g69945, g69969, g69994, g69999, g70005, g70043, g70053, g70158, g70220, g70292, g70404, g7045, g70463, g70528, g70541, g70879,
g70954, g71247, g71308, g71320, g71455, g71476, g71510, g71537, g7155, g71787, g71819, g71854, g72013, g72108, g72195, g72325, g7233, g72350, g72388, g72445, g72546, g72547, g72609, g72619, g7266,
g72854, g72867, g73101, g73135, g73138, g73139, g73210, g73334, g73352, g73381, g7341, g73521, g73593, g73680, g74063, g74068, g74069, g74115, g74146, g74206, g74246, g74261, g74304, g74340, g74437,
g74649, g74817, g74848, g74863, g74940, g75006, g75017, g751, g75239, g75365, g75390, g75430, g75473, g7549, g75494, g75590, g7560, g75661, g75676, g75733, g75754, g75827, g7584, g75848, g75850,
g75975, g7600, g76223, g76250, g76333, g7641, g76422, g7643, g76486, g76510, g76609, g76611, g76664, g76684, g76758, g76789, g76825, g76852, g76853, g76952, g76989, g77037, g7706, g77084, g77142,
g77193, g77200, g77235, g77236, g77274, g77285, g77293, g77294, g7730, g77309, g7735, g77489, g77507, g77523, g77747, g77798, g77864, g77872, g77931, g77950, g77995, g78039, g78063, g78064, g78105,
g78133, g78144, g78172, g78183, g78191, g78268, g78269, g78338, g78339, g78353, g78362, g78364, g78367, g78392, g78431, g78486, g78496, g78623, g78631, g7865, g78667, g78696, g78771, g78773, g78823,
g78824, g78849, g78855, g78884, g78954, g79013, g79054, g79078, g79094, g79095, g79102, g79152, g79161, g79162, g79176, g79187, g79197, g79262, g79342, g79353, g79354, g79409, g79476, g79506, g79534,
g79560, g79588, g79613, g79664, g79726, g7975, g79764, g79839, g79844, g79845, g79859, g79860, g79865, g79925, g79949, g79978, g79997, g80039, g80081, g80095, g80160, g80251, g80260, g80262, g80265,
g80305, g80319, g80323, g8050, g8080, g8157, g8230, g8279, g851, g858, g8611, g8758, g8804, g8894, g890, g9172, g918, g9325, g9326, g9372, g9452, g9460, g9689, g9834, g9873,
g9911, g9958, g9977, g9989, maker-scaffold00011-augustus-gene-1.35, maker-scaffold00036-augustus-gene-1.33, maker-scaffold00050-snap-gene-1.60, maker-scaffold00055-augustus-gene-1.38, maker-scaffold00060-snap-gene-1.63, maker-scaffold00080-augustus-gene-1.33, maker-scaffold00101-augustus-gene-0.31, maker-scaffold00127-snap-gene-0.32, maker-scaffold00135-augustus-gene-1.31, maker-scaffold00165-augustus-gene-1.38, maker-scaffold00197-augustus-gene-0.25, maker-scaffold00213-augustus-gene-0.33, maker-scaffold00234-snap-gene-1.21, maker-scaffold00281-snap-gene-0.36, maker-scaffold00351-snap-gene-1.21, maker-scaffold00372-augustus-gene-1.14, maker-scaffold00395-snap-gene-0.27, maker-scaffold00411-augustus-gene-0.21, maker-scaffold00483-snap-gene-0.33, maker-scaffold00489-snap-gene-0.38, maker-scaffold00522-augustus-gene-0.31,
maker-scaffold00562-augustus-gene-1.3, maker-scaffold00595-augustus-gene-0.25, maker-scaffold00602-snap-gene-0.59, maker-scaffold00643-augustus-gene-1.15, maker-scaffold00667-snap-gene-0.48, maker-scaffold00773-snap-gene-0.36, maker-scaffold00832-snap-gene-0.68, maker-scaffold00844-snap-gene-0.30, maker-scaffold00880-snap-gene-0.43, maker-scaffold00937-snap-gene-0.35, maker-scaffold00953-snap-gene-0.38, maker-scaffold00980-snap-gene-0.42, maker-scaffold00985-augustus-gene-0.41, maker-scaffold01064-snap-gene-0.50, maker-scaffold01180-snap-gene-0.40, maker-scaffold01184-snap-gene-0.31, maker-scaffold01214-snap-gene-0.38, maker-scaffold01263-snap-gene-0.34, maker-scaffold01333-augustus-gene-0.20, maker-scaffold01385-augustus-gene-0.28, maker-scaffold01517-snap-gene-0.28, maker-scaffold01595-augustus-gene-0.18, maker-scaffold01600-augustus-gene-0.31, maker-scaffold01628-augustus-gene-0.26, maker-scaffold01727-augustus-gene-0.32,
maker-scaffold01744-snap-gene-0.38, maker-scaffold01758-snap-gene-0.32, maker-scaffold01809-augustus-gene-0.16, maker-scaffold01970-snap-gene-0.42, maker-scaffold01981-snap-gene-0.28, maker-scaffold02027-snap-gene-0.42, maker-scaffold02034-snap-gene-0.21, maker-scaffold02056-augustus-gene-0.28, maker-scaffold02099-augustus-gene-0.29, maker-scaffold02228-snap-gene-0.38, maker-scaffold02422-snap-gene-0.22, maker-scaffold02431-snap-gene-0.27, maker-scaffold02546-snap-gene-0.25, maker-scaffold02589-augustus-gene-0.12, maker-scaffold02638-snap-gene-0.34, maker-scaffold02668-snap-gene-0.26, maker-scaffold02775-augustus-gene-0.23, maker-scaffold02784-augustus-gene-0.30, maker-scaffold02819-augustus-gene-0.29, maker-scaffold02857-snap-gene-0.23, maker-scaffold02883-snap-gene-0.28, maker-scaffold02915-augustus-gene-0.25, maker-scaffold02966-augustus-gene-0.11, maker-scaffold03114-snap-gene-0.15, maker-scaffold03136-snap-gene-0.29,
maker-scaffold03228-augustus-gene-0.18, maker-scaffold03306-snap-gene-0.30, maker-scaffold03371-snap-gene-0.26, maker-scaffold03425-snap-gene-0.21, maker-scaffold03458-augustus-gene-0.15, maker-scaffold03491-augustus-gene-0.26, maker-scaffold03546-snap-gene-0.26, maker-scaffold03574-snap-gene-0.18, maker-scaffold03901-augustus-gene-0.19, maker-scaffold03906-augustus-gene-0.14, maker-scaffold03940-augustus-gene-0.18, maker-scaffold04010-augustus-gene-0.16, maker-scaffold04266-snap-gene-0.12, maker-scaffold04435-snap-gene-0.22, maker-scaffold04488-snap-gene-0.27, maker-scaffold04571-augustus-gene-0.19, maker-scaffold04775-augustus-gene-0.15, maker-scaffold05004-snap-gene-0.13, maker-scaffold05014-augustus-gene-0.13, maker-scaffold05018-augustus-gene-0.20, maker-scaffold05033-augustus-gene-0.14, maker-scaffold05121-augustus-gene-0.16, maker-scaffold05180-augustus-gene-0.9, maker-scaffold05232-snap-gene-0.20, maker-scaffold05317-snap-gene-0.17,
maker-scaffold05334-snap-gene-0.29, maker-scaffold05409-augustus-gene-0.15, maker-scaffold05450-augustus-gene-0.11, maker-scaffold05644-snap-gene-0.15, maker-scaffold05773-augustus-gene-0.9, maker-scaffold05840-snap-gene-0.21, maker-scaffold05877-snap-gene-0.15, maker-scaffold06102-snap-gene-0.14, maker-scaffold06225-snap-gene-0.17, maker-scaffold06518-snap-gene-0.9, maker-scaffold06551-augustus-gene-0.8, maker-scaffold06749-snap-gene-0.19, maker-scaffold06783-snap-gene-0.12, maker-scaffold06997-snap-gene-0.17, maker-scaffold07034-snap-gene-0.26, maker-scaffold07140-augustus-gene-0.16, maker-scaffold07204-augustus-gene-0.5, maker-scaffold07600-snap-gene-0.14, maker-scaffold07619-snap-gene-0.11, maker-scaffold07703-snap-gene-0.9, maker-scaffold07918-snap-gene-0.10, maker-scaffold08225-augustus-gene-0.9, maker-scaffold08336-augustus-gene-0.7, maker-scaffold08589-snap-gene-0.12, maker-scaffold08620-snap-gene-0.7,
maker-scaffold09240-augustus-gene-0.19, maker-scaffold09609-augustus-gene-0.16, maker-scaffold10290-snap-gene-0.9, maker-scaffold10456-augustus-gene-0.12, maker-scaffold11053-augustus-gene-0.8, maker-scaffold11520-snap-gene-0.8, maker-scaffold11605-snap-gene-0.13, maker-scaffold11832-snap-gene-0.11, maker-scaffold11998-augustus-gene-0.6, maker-scaffold12371-augustus-gene-0.9, maker-scaffold12933-snap-gene-0.9, maker-scaffold13563-snap-gene-0.5, maker-scaffold13666-snap-gene-0.11, maker-scaffold14142-augustus-gene-0.6, maker-scaffold15053-augustus-gene-0.4, maker-scaffold15253-snap-gene-0.10, maker-scaffold15525-augustus-gene-0.5, maker-scaffold16404-snap-gene-0.8, maker-scaffold17086-augustus-gene-0.1, maker-scaffold17120-snap-gene-0.4, maker-scaffold17476-snap-gene-0.6, maker-scaffold17901-snap-gene-0.4, maker-scaffold18262-augustus-gene-0.4, maker-scaffold18347-snap-gene-0.3, maker-scaffold19661-augustus-gene-0.5,
maker-scaffold21108-snap-gene-0.5, maker-scaffold21977-snap-gene-0.5, maker-scaffold24161-augustus-gene-0.4, maker-scaffold27485-augustus-gene-0.4, maker-scaffold27659-snap-gene-0.5, maker-scaffold28024-augustus-gene-0.3, maker-scaffold28088-augustus-gene-0.9, maker-scaffold28286-snap-gene-0.8, maker-scaffold29790-snap-gene-0.7, maker-scaffold31803-snap-gene-0.3, maker-scaffold31963-snap-gene-0.3, maker-scaffold33367-snap-gene-0.2, maker-scaffold34427-snap-gene-0.6, maker-scaffold35408-snap-gene-0.5, maker-scaffold37345-snap-gene-0.2, maker-scaffold37617-augustus-gene-0.2, maker-scaffold38903-augustus-gene-0.2, maker-scaffold40519-augustus-gene-0.3, snap_masked-scaffold00239-abinit-gene-0.17, snap_masked-scaffold00473-abinit-gene-1.5, snap_masked-scaffold01154-abinit-gene-0.28, snap_masked-scaffold01179-abinit-gene-0.22, snap_masked-scaffold01386-abinit-gene-0.25, snap_masked-scaffold01464-abinit-gene-0.15, snap_masked-scaffold01473-abinit-gene-0.16,
snap_masked-scaffold02216-abinit-gene-0.14, snap_masked-scaffold02395-abinit-gene-0.24, snap_masked-scaffold02395-abinit-gene-0.32, snap_masked-scaffold02422-abinit-gene-0.18, snap_masked-scaffold02641-abinit-gene-0.10, snap_masked-scaffold03308-abinit-gene-0.21, snap_masked-scaffold03439-abinit-gene-0.6, snap_masked-scaffold04299-abinit-gene-0.15, snap_masked-scaffold04346-abinit-gene-0.18, snap_masked-scaffold04903-abinit-gene-0.8, snap_masked-scaffold05171-abinit-gene-0.8, snap_masked-scaffold05413-abinit-gene-0.14, snap_masked-scaffold05514-abinit-gene-0.22, snap_masked-scaffold05945-abinit-gene-0.8, snap_masked-scaffold06808-abinit-gene-0.6, snap_masked-scaffold07118-abinit-gene-0.13, snap_masked-scaffold07725-abinit-gene-0.6, snap_masked-scaffold07883-abinit-gene-0.10, snap_masked-scaffold07883-abinit-gene-0.15, snap_masked-scaffold09115-abinit-gene-0.4, snap_masked-scaffold10180-abinit-gene-0.5, snap_masked-scaffold12483-abinit-gene-0.3, snap_masked-scaffold22027-abinit-gene-0.2, snap_masked-scaffold22331-abinit-gene-0.5, snap_masked-scaffold24936-abinit-gene-0.3,
snap_masked-scaffold24980-abinit-gene-0.3, snap_masked-scaffold26012-abinit-gene-0.1, snap_masked-scaffold27663-abinit-gene-0.1, snap_masked-scaffold30573-abinit-gene-0.2, snap_masked-scaffold31061-abinit-gene-0.2, snap_masked-scaffold31522-abinit-gene-0.3, snap_masked-scaffold32965-abinit-gene-0.3, snap_masked-scaffold33104-abinit-gene-0.1, snap_masked-scaffold33507-abinit-gene-0.1, snap_masked-scaffold34484-abinit-gene-0.6, snap_masked-scaffold35378-abinit-gene-0.3, snap_masked-scaffold36134-abinit-gene-0.5, snap_masked-scaffold38216-abinit-gene-0.2, snap_masked-scaffold39396-abinit-gene-0.2, snap_masked-scaffold39397-abinit-gene-0.2, snap_masked-scaffold40201-abinit-gene-0.3, snap_masked-scaffold40299-abinit-gene-0.2, snap_masked-scaffold40955-abinit-gene-0.3, snap_masked-scaffold41062-abinit-gene-0.1

Regulon: maker-scaffold00860-augustus-gene-0.36 targets
